Organism: Brassica rapa
Source: MapMan bin assignment (PLAZA 5.0)

Genes assigned to this bin (1):
- BraA04t17729Z

MapMan bin: DNA damage response > homologous recombination repair (HR) > single-strand annealing (SSA) pathway > protein factor (RAD51B)
Identifier: 14.3.8.1
Parent bin: DNA damage response > homologous recombination repair (HR) > single-strand annealing (SSA) pathway
